Hexose metabolism in Colwellia chukchiensis

Class: Carbohydrate metabolism. Proteins placed by automatic annotation (unreviewed entries).

Member: aldose 1-epimerase (EC 5.1.3.3). Genes: SAMN05216262_107121 (A0A1H7NE55)
  alpha-D-glucose = beta-D-glucose [RHEA:10264]
